Glycerol degradation via glycerol kinase pathway in Rhodobacter capsulatus SB 1003

Class: Polyol metabolism. Proteins placed by automatic annotation (unreviewed entries).

Sub-pathway: sn-glycerol 3-phosphate from glycerol
Step 1 of 1: glycerol kinase (EC 2.7.1.30). Genes: glpK2 (RCAP_rcc03202, D5ARC1)
  glycerol + ATP = sn-glycerol 3-phosphate + ADP + H(+) [RHEA:21644]
